Polypeptide chain elongation in Mycoplasma miroungirhinis

Class: Protein biosynthesis. Proteins placed by automatic annotation (unreviewed entries).

Other members. Genes: efp (HLA92_01590, A0A6M4JAV2)
